Pathway: Pyruvate metabolism - Svornostia abyssi
KEGG pathway pbaj00620
Organism: Svornostia abyssi (Prokaryotes > Bacteria > Actinomycetota > Svornostia)
Projected from a reference pathway through KEGG orthologs, so not all of it need apply to this organism.
Class: Metabolism > Carbohydrate metabolism

## Pyruvate oxidation, pyruvate => acetyl-CoA (module M00307, complete in this genome)
Step 1: Pyruvate + Thiamin diphosphate => 2-(alpha-Hydroxyethyl)thiamine diphosphate. Pyruvate + Thiamin diphosphate <=> 2-(alpha-Hydroxyethyl)thiamine diphosphate + CO2 (R00014, EC 1.2.4.1). Catalysed by pyruvate dehydrogenase E1 component subunit alpha: pdhA (LRS13_05120), LRS13_13665, pdhA (LRS13_18665); pyruvate dehydrogenase E1 component subunit beta: LRS13_05115, LRS13_13670, LRS13_18660.
Step 2: 2-(alpha-Hydroxyethyl)thiamine diphosphate + Enzyme N6-(lipoyl)lysine <=> [Dihydrolipoyllysine-residue acetyltransferase] S-acetyldihydrolipoyllysine + Thiamin diphosphate (R03270, EC 1.2.4.1). Catalysed by pyruvate dehydrogenase E1 component subunit alpha: pdhA, LRS13_13665; pyruvate dehydrogenase E1 component subunit beta: LRS13_05115, LRS13_13670, LRS13_18660.
Step 3: [Dihydrolipoyllysine-residue acetyltransferase] S-acetyldihydrolipoyllysine <=> Acetyl-CoA + Enzyme N6-(dihydrolipoyl)lysine. Acetyl-CoA + Enzyme N6-(dihydrolipoyl)lysine <=> CoA + [Dihydrolipoyllysine-residue acetyltransferase] S-acetyldihydrolipoyllysine (R02569, EC 2.3.1.12). Catalysed by pyruvate dehydrogenase E2 component (dihydrolipoyllysine-residue acetyltransferase): LRS13_05075, LRS13_13675, LRS13_18655.
* Alternative to steps 1-3: Pyruvate => Acetyl-CoA. Pyruvate + CoA + NAD+ <=> Acetyl-CoA + CO2 + NADH + H+ (R00209, EC 1.2.1.104). Catalysed by pyruvate dehydrogenase E1 component subunit alpha: pdhA, LRS13_13665; pyruvate dehydrogenase E1 component subunit beta: LRS13_05115, LRS13_13670, LRS13_18660; dihydrolipoyl dehydrogenase: lpdA (LRS13_05150); pyruvate dehydrogenase E2 component (dihydrolipoyllysine-residue acetyltransferase): LRS13_05075, LRS13_13675, LRS13_18655.
Step 4: Enzyme N6-(dihydrolipoyl)lysine <=> Enzyme N6-(lipoyl)lysine. Enzyme N6-(dihydrolipoyl)lysine + NAD+ <=> Enzyme N6-(lipoyl)lysine + NADH + H+ (R07618, EC 1.8.1.4). Catalysed by dihydrolipoyl dehydrogenase: lpdA.

## Further reactions
* Oxaloacetate <=> (S)-Malate. (S)-Malate + NAD+ <=> Oxaloacetate + NADH + H+ (R00342, EC 1.1.1.37). Catalysed by malate dehydrogenase: LRS13_09800.
* Phosphoenolpyruvate => Pyruvate. ATP + Pyruvate <=> ADP + Phosphoenolpyruvate (R00200, EC 2.7.1.40). Catalysed by pyruvate kinase: pyk (LRS13_07190).
* Acetyl phosphate => Acetate. Acetyl phosphate + H2O <=> Acetate + Orthophosphate (R00317, EC 3.6.1.7). Catalysed by acylphosphatase: LRS13_15500.
* Acetate <=> Acetyl adenylate. ATP + Acetate <=> Diphosphate + Acetyl adenylate (R00316, EC 6.2.1.1). Catalysed by acetyl-CoA synthetase: LRS13_07970, LRS13_14015, LRS13_18675.
* Acetyl adenylate <=> Acetyl-CoA. Acetyl adenylate + CoA <=> AMP + Acetyl-CoA (R00236, EC 6.2.1.1). Catalysed by acetyl-CoA synthetase: LRS13_07970, LRS13_14015, LRS13_18675.
* Acetyl-CoA => Acetoacetyl-CoA. 2 Acetyl-CoA <=> CoA + Acetoacetyl-CoA (R00238, EC 2.3.1.9). Catalysed by acetyl-CoA C-acetyltransferase: LRS13_00385, LRS13_00480, LRS13_03305, LRS13_11250, LRS13_11750, LRS13_17920, LRS13_24490.
* (S)-Malate <=> Pyruvate. (S)-Malate + NAD+ <=> Pyruvate + CO2 + NADH + H+ (R00214, EC 1.1.1.38). Catalysed by malate dehydrogenase (oxaloacetate-decarboxylating): LRS13_19440.
* Acetyl-CoA => Malonyl-CoA. ATP + Acetyl-CoA + HCO3- <=> ADP + Orthophosphate + Malonyl-CoA (R00742, EC 6.4.1.2). Catalysed by acetyl-CoA carboxylase biotin carboxyl carrier protein: LRS13_23430; acetyl-CoA/propionyl-CoA/long-chain acyl-CoA carboxylase, biotin carboxylase, biotin carboxyl carrier protein: LRS13_01230.
* Acetyl-CoA => alpha-Isopropylmalate. alpha-Isopropylmalate + CoA <=> Acetyl-CoA + 3-Methyl-2-oxobutanoic acid + H2O (R01213, EC 2.3.3.13). Catalysed by 2-isopropylmalate synthase: LRS13_16490, cimA (LRS13_16570).
* Phosphoenolpyruvate => Pyruvate. Nucleoside triphosphate + Pyruvate <=> NDP + Phosphoenolpyruvate (R02320, EC 2.7.1.40). Catalysed by pyruvate kinase: pyk.
* Oxaloacetate <=> Phosphoenolpyruvate. GTP + Oxaloacetate <=> GDP + Phosphoenolpyruvate + CO2 (R00431, EC 4.1.1.32). Catalysed by phosphoenolpyruvate carboxykinase (GTP): LRS13_14195.
* Oxaloacetate <=> Phosphoenolpyruvate. ITP + Oxaloacetate <=> IDP + Phosphoenolpyruvate + CO2 (R00726, EC 4.1.1.32). Catalysed by phosphoenolpyruvate carboxykinase (GTP): LRS13_14195.
* (S)-Malate <=> Fumarate. (S)-Malate <=> Fumarate + H2O (R01082, EC 4.2.1.2). Catalysed by fumarate hydratase, class II: LRS13_02580.
* Ethanol <=> Acetaldehyde. Ethanol + NADP+ <=> Acetaldehyde + NADPH + H+ (R00746, EC 1.1.1.2). Catalysed by alcohol dehydrogenase (NADP+): LRS13_04825.
* Acetaldehyde <=> Acetate. Acetaldehyde + NAD+ + H2O <=> Acetate + NADH + H+ (R00710, EC 1.2.1.3). Catalysed by aldehyde dehydrogenase (NAD+): LRS13_14500.
* Ethanol <=> Acetaldehyde. Ethanol + NAD+ <=> Acetaldehyde + NADH + H+ (R00754, EC 1.1.1.1). Catalysed by S-(hydroxymethyl)glutathione dehydrogenase / alcohol dehydrogenase: LRS13_11275; alcohol dehydrogenase, propanol-preferring: LRS13_15520.
* (R)-S-Lactoylglutathione => (R)-Lactate. (R)-S-Lactoylglutathione + H2O <=> Glutathione + (R)-Lactate (R01736, EC 3.1.2.6). Catalysed by hydroxyacylglutathione hydrolase: LRS13_11280, LRS13_18560.
* (R)-S-Lactoylglutathione <=> Methylglyoxal. (R)-S-Lactoylglutathione <=> Glutathione + Methylglyoxal (R02530, EC 4.4.1.5). Catalysed by lactoylglutathione lyase: LRS13_07165.

## Modules complete in this genome
* Pyruvate oxidation, pyruvate => acetyl-CoA (M00307)
